2572088.3 (emmamglass/ProbioticsAndWomensHealth): Reactions with no subsystem
Organism: Candidatus Nanosynbacter featherlites
69 reactions and 30 genes.
The model names genes by KEGG entries, such as age:AA314_06455. These are probably homologs, not this organism's own genes.

1. ATP:adenylylsulfate 3'-phosphotransferase, EC 2.7.1.25
   Adenylylselenate + ATP <-> 3'-Phosphoadenylylselenate + ADP + H+  (cytosol)
   Genes: age:AA314_06455 or aace:A0U92_07850 or pcay:FRD00_13355 or rpa:RPA0753 or pmob:HG718_01310

2. 3'(2'),5'-BISPHOSPHATE-NUCLEOTIDASE-RXN, EC 3.1.3.7
   Adenosine 3-5-bisphosphate + H2O -> Phosphate + AMP  (cytosol)
   Genes: dal:Dalk_2742 or sbag:UW38_C0001G0122 or prf:PeribacterA2_0564 or kst:KSMBR1_2007

3. dTDPglucose 4-epimerase, EC 5.1.3.2
   dTDPglucose <-> dTDP-galactose  (cytosol)
   Genes: spik:EXU85_32630 or csh:Closa_3987

4. Pled, EC 2.7.7.65
   2 GTP <-> cdiGMP + 2 PPi + 2 H+  (cytosol)
   Genes: man:A11S_2105 or dto:TOL2_C38020 or pmob:HG718_05420 or dov:DSCO28_27300

5. ATP:N-acetyl-D-glucosamine 1-phosphotransferase, EC 2.7.1.162
   N-Acetyl-beta-D-glucosamine + ATP <-> 2-acetamido-2-deoxy-1-O-phosphonato-alpha-D-glucopyranose + ADP + H+  (cytosol)
   Genes: cgrn:4412665_01849

6. Dihydrolipoamide Dehydrogenase, EC 1.8.1.4
   Dihydrolipoamide + NAD <-> Lipoamide + NADH + H+  (cytosol)
   Genes: mhd:Marky_0707

7. UDP-glucose:ditrans,octacis-undecaprenyl-phosphate glucose phosphotransferase, EC 2.7.8.31
   (2Z,6Z,10Z,14Z,18Z,22Z,26Z,30Z,34E,38E)-3,7,11,15,19,23,27,31,35,39,43-undecamethyltetratetraconta-2,6,10,14,18,22,26,30,34,38,42-undecaen-1-yl phosphate + UDP-glucose <-> alpha-D-Glucopyranosyl-diphospho-ditrans,octacis-undecaprenol + UMP  (cytosol)
   Genes: bbt:BBta_1068

8. N-Acetylmuramoyl-Ala amidohydrolase, EC 3.5.1.28
   N-Acetylmuramoyl-Ala + H2O <-> N-Acetyl-D-muramoate + L-Alanine  (cytosol)
   Genes: hhk:HH1059_05030

9. Protein biosynthesis
   0.05 L-Histidine + 0.25 L-Proline + 0.5 L-Threonine + 0.05 L-Tryptophan + 0.5 L-Alanine + 0.25 L-Arginine + 0.5 L-Asparagine + 0.5 L-Aspartate + 0.05 L-Cysteine + 0.25 L-Glutamine + 0.5 L-Glutamate + 0.5 Glycine + 0.5 L-Isoleucine + 0.5 L-Leucine + 0.5 L-Lysine + 0.25 L-Methionine + 0.5 L-Phenylalanine + 0.5 L-Serine + 0.25 L-Tyrosine + 0.5 L-Valine + H2O + 20 ATP -> Protein biosynthesis + 20 ADP + 20 Phosphate  (cytosol)

10. Biomass Reaction
   0.4 Protein biosynthesis + 0.15 RNA transcription + 0.05 DNA replication + 0.05 Lipid + 0.2 Cofactor Pool + 20 H2O + 20 ATP -> Biomass + 20 ADP + 20 Phosphate  (cytosol)

11. [enzyme]-S-sulfanylcysteine:tRNA-uridine sulfurtransferase(ATP-hydrolysing), EC 2.8.1.4
   tRNA uridine + C15812 + ATP <-> tRNA containing s2U + C15811 + PPi + AMP  (cytosol)
   Genes: sox:TM7x_02820

12. Cyanoglycoside glucohydrolase, EC 3.2.1.21
   Cyanoglycoside + H2O <-> Cyanohydrin + D-Glucose  (cytosol)
   Genes: sbag:UW38_C0001G1064

13. Alpha-Amylase, Amy3, Putative / 1,4-Alpha-D-Glucan Glucanohydrolase, Putative, EC 3.2.1.1
   Starch <-> Dextrin  (cytosol)
   Genes: sbe:RAAC3_TM7C01G0753

14. glutathione-disulfide reductase, EC 1.8.1.7
   NADH + H+ + Oxidized glutathione <-> NAD + 2 GSH  (cytosol)
   Genes: mzh:Mzhil_1631 or llm:llmg_2331

15. Monocarboxylic acid amide amidohydrolase, EC 3.5.1.4
   Monocarboxylic acid amide + H2O <-> Carboxylic acid + NH3  (cytosol)
   Genes: lagg:B0E33_10030 or fbt:D770_25305

16. 4-(phosphonooxy)threonine:NAD oxidoreductase, EC 1.1.1.262
   NAD + 4-(Phosphonooxy)-threonine -> NADH + CO2 + 3-Amino-2-oxopropyl phosphate  (cytosol)
   Genes: rhj:HZY79_12550

17. Udp-Glucose:1,2-Diacyl-3-O-(Alpha-D-Glucopyranosyl)-Sn-Glycerol (1->2) Glucosyltransferase, EC 2.4.1.208
   1,2-Diacyl-3-O-(alpha-D-glucopyranosyl)-sn-glycerol + UDP-glucose <-> Glcalpha1->2Glcalpha1->3acyl2Gro + UDP  (cytosol)
   Genes: str:Sterm_3633

18. L-Serine hydro-lyase (adding homocysteine), EC 4.2.1.22
   Selenohomocysteine + L-Serine <-> Selenocystathionine + H2O  (cytosol)
   Genes: xfa:XF_0603

19. RNA transcription
   0.5 CTP + 0.5 UTP + 2 ATP + 0.5 GTP + H2O -> RNA transcription + 2 ADP + 2 Phosphate + PPi  (cytosol)

20. protoporphyrinogen oxidase anaerobic
   ProtoporphyrinogenIX <-> 6 H+ + Protoporphyrin  (cytosol)

21. Protoporphyrinogen oxidase, EC 1.3.3.4
   3 O2 + 6 H+ + ProtoporphyrinogenIX <-> 6 H2O + Protoporphyrin  (cytosol)

22. DNA replication
   dATP + 0.5 dCTP + TTP + 0.5 dGTP + 4 ATP + H2O -> DNA replication + 4 ADP + 4 Phosphate + PPi  (cytosol)

23. Aminotransferase
   3MOP + L-Tyrosine <-> L-Isoleucine + p-hydroxyphenylpyruvate  (cytosol)

24. Valine--Isoleucine Aminotransferase, EC 2.6.1.32
   L-Valine + 3MOP <-> 3-Methyl-2-oxobutanoate + L-Isoleucine  (cytosol)

25. palmitoyl-UDP-glucosyltransferase (monoglucosyl)
   1,2-Diacyl-sn-glycerol dihexadecanoyl + UDP-glucose <-> Monoglucosyl-1,2 dipalmitoylglycerol + UDP  (cytosol)

26. Lipid composition
   0.005 Phosphatidylglycerophosphate ditetradecanoyl + 0.005 Diglucosyl-1,2 dipalmitoylglycerol + 0.005 Phosphatidylglycerophosphate dihexadecanoyl + 0.005 Phosphatidylglycerol dioctadecanoyl + 0.005 Diglucosyl-1,2 dimyristoylglycerol + 0.005 Monoglucosyl-1,2 dipalmitoylglycerol + 0.005 Monoglucosyl-1,2 dimyristoylglycerol -> Lipid  (cytosol)

27. palmitoyl-UDP-glucosyltransferase (diglucosyl)
   UDP-glucose + Monoglucosyl-1,2 dipalmitoylglycerol <-> UDP + Diglucosyl-1,2 dipalmitoylglycerol  (cytosol)

28. NAD kinase (GTP), EC 2.7.1.23
   NAD + GTP <-> NADP + GDP + H+  (cytosol)

29. rxn47121_c
   UTP + Deoxyadenosine <-> UDP + H+ + dAMP  (cytosol)

30. diacylglycerol kinase (n-C16:0), EC 2.7.1.107
   ATP + 1,2-Diacyl-sn-glycerol dihexadecanoyl <-> 1,2-dihexadecanoyl-sn-glycerol 3-phosphate + ADP  (cytosol)

31. Phospholipase A1 (phosphatidate, n-C16:0) (periplasm), EC 3.1.1.32
   H2O + 1,2-dihexadecanoyl-sn-glycerol 3-phosphate <-> H+ + Palmitate + 2-hexadecanoyl-sn-glycerol 3-phosphate  (cytosol)

32. Lysophospholipase L2 (2-acylglycerophosphotidate, n-C16:0), EC 3.1.1.5
   2-hexadecanoyl-sn-glycerol 3-phosphate + H2O <-> 2 H+ + Glycerol-3-phosphate + Palmitate  (cytosol)

33. Lysophospholipase L2 (2-acylglycerophosphotidate, n-C18:0), EC 3.1.1.5
   2-octadecanoyl-sn-glycerol 3-phosphate + H2O <-> ocdca + 2 H+ + Glycerol-3-phosphate  (cytosol)

34. Phosphatidylglycerol synthase (n-C16:0), EC 2.7.8.5
   CDP-1,2-dihexadecanoylglycerol + Glycerol-3-phosphate <-> Phosphatidylglycerophosphate dihexadecanoyl + CMP  (cytosol)

35. Lysophospholipase L2 (2-acylglycerophosphotidate, n-C14:0), EC 3.1.1.5
   2-tetradecanoyl-sn-glycerol 3-phosphate + H2O <-> 2 H+ + Glycerol-3-phosphate + Myristic acid  (cytosol)

36. Phosphatidylglycerol synthase (n-C14:0), EC 2.7.8.5
   Glycerol-3-phosphate + CDP-1,2-ditetradecanoylglycerol <-> CMP + Phosphatidylglycerophosphate ditetradecanoyl  (cytosol)

37. Fatty acid oxidation (tetradecanoate:ubiquinone)
   Myristic acid + 6 Ubiquinone-8 + 6 H2O + ATP + 6 NAD + 7 CoA <-> 6 Ubiquinol-8 + 6 NADH + PPi + AMP + 7 Acetyl-CoA + 7 H+  (cytosol)

38. Fatty acid oxidation (octadecanoate)
   8 FADH2 + 8 NADH + PPi + AMP + 9 Acetyl-CoA + 9 H+ -> 8 H2O + ATP + 8 NAD + 9 CoA + 8 FAD + ocdca  (cytosol)

39. Phospholipase A1 (phosphatidate, n-C18:0) (periplasm), EC 3.1.1.32
   H2O + 1,2-dioctadecanoyl-sn-glycerol 3-phosphate <-> H+ + ocdca + 2-octadecanoyl-sn-glycerol 3-phosphate  (cytosol)

40. Fatty acid oxidation (n-C16:0)
   7 NADH + PPi + AMP + 8 Acetyl-CoA + 8 H+ + 7 FADH2 -> Palmitate + 7 H2O + ATP + 7 NAD + 8 CoA + 7 FAD  (cytosol)

41. Cofactor Pool
   0.005 Cl- + 0.005 BIOT + 0.005 PAN + 0.005 Pyridoxol + 0.005 Folate + 0.005 Nicotinamide + 0.005 ABEE + 0.005 Riboflavin + 0.005 Thiamin + 0.005 Co2+ + 0.005 Mn2+ + 0.005 Mg + 0.005 Na+ + 0.005 Ca2+ + 0.005 Fe2+ + 0.005 K+ + 0.005 Acetyl-CoA + 0.0005 CoA + 0.0005 FAD + 0.005 NAD + 0.005 NADH + 0.005 NADP + 0.005 NADPH + 0.005 ATP + 0.005 ADP + 0.5 Phosphate + 0.005 PPi + 0.005 GTP + 0.005 GDP -> Cofactor Pool  (cytosol)

42. Phospholipase A1 (phosphatidate, n-C14:0) (periplasm), EC 3.1.1.32
   H2O + 1,2-ditetradecanoyl-sn-glycerol 3-phosphate <-> H+ + Myristic acid + 2-tetradecanoyl-sn-glycerol 3-phosphate  (cytosol)

43. CDP-Diacylglycerol pyrophostatase (n-C16:0), EC 3.6.1.26
   CDP-1,2-dihexadecanoylglycerol + H2O <-> CMP + H+ + 1,2-dihexadecanoyl-sn-glycerol 3-phosphate  (cytosol)

44. diacylglycerol kinase (n-C14:0), EC 2.7.1.107
   1,2-Diacyl-sn-glycerol ditetradecanoyl + ATP <-> 1,2-ditetradecanoyl-sn-glycerol 3-phosphate + ADP  (cytosol)

45. CDP-Diacylglycerol pyrophostatase (n-C14:0), EC 3.6.1.26
   CDP-1,2-ditetradecanoylglycerol + H2O <-> CMP + H+ + 1,2-ditetradecanoyl-sn-glycerol 3-phosphate  (cytosol)

46. Hydrogen Sulfide Nadp Oxidoreductase
   3 H2O + NADP + H2S <-> Sulfite + NADPH + 5 H+  (cytosol)

47. Amp,Sulfite:Thioredoxin-Disulfide Oxidoreductase(Adenosine-5'-Phosphosulfate-Forming), EC 1.8.4.10
   APS + trdrd <-> AMP + H+ + Sulfite + trdox  (cytosol)

48. Deoxycytidine kinase, EC 2.7.1.74
   ATP + Deoxycytidine -> H+ + dCMP + dGDP  (cytosol)

49. Deoxycytidine kinase, EC 2.7.1.74
   dGTP + Deoxycytidine <-> ADP + H+ + dCMP  (cytosol)

50. proline oxidase, EC 1.5.1.2
   L-Proline + Ubiquinone-8 -> 1-Pyrroline-5-carboxylate + H+ + Ubiquinol-8  (cytosol)

51. 4-Aminobenzoate Hydroxylase, EC 1.14.13.27
   ABEE + O2 + 2 H+ + NADH-P-OR-NOP <-> p-Aminophenol + H2O + CO2 + NAD(P)+  (cytosol)

52. Nitric Oxide,Nad(P)H:Oxygen Oxidoreductase, EC 1.14.12.17
   2 NO + NADH-P-OR-NOP + 2 O2 <-> 2 Nitrate + NAD(P)+ + H+  (cytosol)

53. rxn41598_c, EC 1.18.6.2
   N2 + 40 H2O + 40 ATP + 12 Reduced-ferredoxins <-> 40 ADP + 40 Phosphate + 2 NH3 + 26 H+ + 3 H2 + 12 Oxidized-ferredoxins  (cytosol)

54. Zeta Carotene Hydrogen Donor Oxygen Oxidoreductase
   Neurosporene + H2 -> zeta-Carotene  (cytosol)
   Genes: ttr:Tter_2045

55. (R)-2-hydroxybutane-1,2,4-tricarboxylate hydro-lyase [(1R,2S)-1-hydroxybutane-1,2,4-tricarboxylate-forming], EC 4.2.1.114
   Homocitrate <-> Homoisocitrate  (cytosol)

56. Sodium Pump, EC 3.6.3.9, 7.2.2.l
   H2O [extracellular] + ATP [cytosol] + 2 K+ [extracellular] + 3 Na+ [extracellular] <-> 2 K+ [cytosol] + ADP [cytosol] + Phosphate [cytosol] + H+ [cytosol] + 3 Na+ [cytosol]

57. rxn40643_c, EC 1.14.14.47
   4 O2 + 2 L-Arginine + 4 H+ + 3 Reduced-flavodoxins <-> 4 H2O + 2 Citrulline + 2 NO + 3 Oxidized-flavodoxins  (cytosol)

58. Branched-Chain Acyl-Coa Dehydrogenase, EC 1.3.99.12
   2-Methylbutyryl-CoA + FAD <-> FADH2 + Tiglyl-CoA  (cytosol)

59. 3-hydroxyisovaleryl-CoA hydratase
   3-Hydroxyisovaleryl-CoA <-> H2O + Tiglyl-CoA  (cytosol)

60. myristoyl-UDP-glucosyltransferase (monoglucosyl)
   UDP-glucose + 1,2-Diacyl-sn-glycerol ditetradecanoyl <-> UDP + Monoglucosyl-1,2 dimyristoylglycerol  (cytosol)

61. myristoyl-UDP-glucosyltransferase (diglucosyl)
   Monoglucosyl-1,2 dimyristoylglycerol + UDP-glucose <-> Diglucosyl-1,2 dimyristoylglycerol + UDP  (cytosol)

62. 2-Methylpropanoyl-CoA CoA-carbonylmutase, EC 5.4.99.13
   Isobutyryl-CoA <-> Butyryl-CoA  (cytosol)

63. Hydrogen selenide:NADP+ oxidoreductase, EC 1.8.1.2
   3 H2O + 3 NADPH + Selenide <-> 3 NADP + 10 H+ + Selenite  (cytosol)

64. Hydrogen-sulfide:ferredoxin oxidoreductase, EC 1.8.7.1
   6 Oxidizedferredoxin + 3 H2O + Selenide <-> 6 Reducedferredoxin + 7 H+ + Selenite  (cytosol)

65. L Glutamate Ferredoxin Oxidoreductase Transaminating
   10 2-Oxoglutarate + 10 L-Glutamine + 20 H+ + 7 Reducedferredoxin <-> 20 L-Glutamate + 7 Oxidizedferredoxin  (cytosol)

66. Proline-Multi.C
   ATP + NADPH + L-Glutamate + H+ <-> L-Glutamate5-semialdehyde + NADP + ADP + Phosphate  (cytosol)

67. rxn00750
   L-Glutamate + Dopaquinone -> 14 H+ + Pyrroloquinoline-quinone  (cytosol)

68. cardiolipin hydrolase (periplasm, n-C18:0)
   cardiolipin tetraoctadecanoyl + H2O <-> 1,2-dioctadecanoyl-sn-glycerol 3-phosphate + Phosphatidylglycerol dioctadecanoyl  (cytosol)

69. cardiolipin synthase (periplasmic, n-C18:0)
   2 Phosphatidylglycerol dioctadecanoyl <-> Glycerol + cardiolipin tetraoctadecanoyl  (cytosol)